One subsystem of EMBL GEMs Marinomonas ushuaiensis DSM 15871, a genome-scale metabolic model of Marinomonas ushuaiensis DSM 15871: 3 reactions and 3 genes.
The model file names no subsystems; reactions are grouped by the subsystem or pathway that their identifiers have in BiGG, VMH, KEGG or MetaCyc, so a group may be only a fragment of its pathway.

reaction | equation | compartment | EC | gene rule | PMID
FMNH2 dependent monooxygenase | Reduced FMN + O2 + Taurine -> Aminoacetaldehyde + FMN + H+ + H2O + Sulfite | cytosol | - | - | -
Aminoacetaldehyde oxidation | Aminoacetaldehyde + H2O + Nicotinamide adenine dinucleotide -> Glycine + 2 H+ + Nicotinamide adenine dinucleotide - reduced | cytosol | - | WP_036159592.1 | -
Sulfite reductase (NADPH2) | 5 H+ + 3 Nicotinamide adenine dinucleotide phosphate - reduced + Sulfite -> 3 H2O + Hydrogen sulfide + 3 Nicotinamide adenine dinucleotide phosphate | cytosol | 1.8.1.2 | WP_036159927.1 and WP_036162773.1 | -

Subsystem: Sulfur metabolism